Protein modification > phosphorylation > TKL protein kinase superfamily > receptor-like protein kinase (RLCK-XII)
Durio zibethinus, MapMan bin assignment (PLAZA 5.0)

Identifier: 18.4.1.42
Parent bin: Protein modification > phosphorylation > TKL protein kinase superfamily

Genes assigned to this bin (16):
- Duzib150G1671
- Duzib138G0820
- Duzib116G0549
- Duzib093G1787
- Duzib168G0043
- Duzib128G1736
- Duzib114G0315
- Duzib132G0313
- Duzib128G0268
- Duzib052G0189
- Duzib205G0042
- Duzib068G0129
- Duzib106G0071
- Duzib170G0244
- Duzib133G0045
- Duzib084G0082
